# Peptidoglycan biosynthesis - Meiothermus ruber DSM 1279
KEGG pathway mre00550
Organism: Meiothermus ruber DSM 1279 (Prokaryotes > Bacteria > Deinococcota > Meiothermus)
Genes are placed on KEGG's reference pathway by orthology. The organism may not use every step.
Class: Metabolism > Glycan biosynthesis and metabolism

## Reactions
- UDP-N-acetyl-alpha-D-glucosamine => UDP-N-acetyl-3-(1-carboxyvinyl)-D-glucosamine. Phosphoenolpyruvate + UDP-N-acetyl-alpha-D-glucosamine <=> UDP-N-acetyl-3-(1-carboxyvinyl)-D-glucosamine + Orthophosphate (R00660, EC 2.5.1.7). Catalysed by UDP-N-acetylglucosamine 1-carboxyvinyltransferase: K649_06180.
- UDP-N-acetyl-3-(1-carboxyvinyl)-D-glucosamine => UDP-N-acetylmuramate. UDP-N-acetylmuramate + NAD+ <=> UDP-N-acetyl-3-(1-carboxyvinyl)-D-glucosamine + NADH + H+ (R03191, EC 1.3.1.98). Catalysed by UDP-N-acetylmuramate dehydrogenase: K649_12515.
- UDP-N-acetylmuramate => UDP-N-acetylmuramoyl-L-alanine. ATP + UDP-N-acetylmuramate + L-Alanine <=> ADP + Orthophosphate + UDP-N-acetylmuramoyl-L-alanine (R03193, EC 6.3.2.8). Catalysed by UDP-N-acetylmuramate--alanine ligase: K649_12520.
- UDP-N-acetylmuramoyl-L-alanine => UDP-N-acetylmuramoyl-L-alanyl-D-glutamate. ATP + UDP-N-acetylmuramoyl-L-alanine + D-Glutamate <=> ADP + Orthophosphate + UDP-N-acetylmuramoyl-L-alanyl-D-glutamate (R02783, EC 6.3.2.9). Catalysed by UDP-N-acetylmuramoylalanine--D-glutamate ligase: K649_12535.
- UDP-N-acetylmuramoyl-L-alanyl-gamma-D-glutamyl-L-lysine + D-Alanyl-D-alanine => UDPMurNAc(oyl-L-Ala-D-gamma-Glu-L-Lys-D-Ala-D-Ala). ATP + UDP-N-acetylmuramoyl-L-alanyl-gamma-D-glutamyl-L-lysine + D-Alanyl-D-alanine <=> ADP + Orthophosphate + UDPMurNAc(oyl-L-Ala-D-gamma-Glu-L-Lys-D-Ala-D-Ala) (R04573, EC 6.3.2.10). Catalysed by UDP-N-acetylmuramoyl-tripeptide--D-alanyl-D-alanine ligase: K649_12550.
- UDPMurNAc(oyl-L-Ala-D-gamma-Glu-L-Lys-D-Ala-D-Ala) + di-trans,poly-cis-Undecaprenyl phosphate => MurAc(oyl-L-Ala-D-gamma-Glu-L-Lys-D-Ala-D-Ala)-diphospho-undecaprenol. UDPMurNAc(oyl-L-Ala-D-gamma-Glu-L-Lys-D-Ala-D-Ala) + di-trans,poly-cis-Undecaprenyl phosphate <=> UMP + MurAc(oyl-L-Ala-D-gamma-Glu-L-Lys-D-Ala-D-Ala)-diphospho-undecaprenol (R05629, EC 2.7.8.13). Catalysed by phospho-N-acetylmuramoyl-pentapeptide-transferase: K649_12540.
- MurAc(oyl-L-Ala-D-gamma-Glu-L-Lys-D-Ala-D-Ala)-diphospho-undecaprenol => Undecaprenyl-diphospho-N-acetylmuramoyl-(N-acetylglucosamine)-L-alanyl-gamma-D-glutamyl-L-lysyl-D-alanyl-D-alanine. MurAc(oyl-L-Ala-D-gamma-Glu-L-Lys-D-Ala-D-Ala)-diphospho-undecaprenol + UDP-N-acetyl-alpha-D-glucosamine <=> Undecaprenyl-diphospho-N-acetylmuramoyl-(N-acetylglucosamine)-L-alanyl-gamma-D-glutamyl-L-lysyl-D-alanyl-D-alanine + UDP (R05662, EC 2.4.1.227). Catalysed by UDP-N-acetylglucosamine--N-acetylmuramyl-(pentapeptide) pyrophosphoryl-undecaprenol N-acetylglucosamine transferase: K649_12525.
- UDP-N-acetylmuramoyl-L-alanyl-D-glutamate => UDP-N-acetylmuramoyl-L-alanyl-gamma-D-glutamyl-meso-2,6-diaminopimelate. ATP + UDP-N-acetylmuramoyl-L-alanyl-D-glutamate + meso-2,6-Diaminoheptanedioate <=> ADP + Orthophosphate + UDP-N-acetylmuramoyl-L-alanyl-gamma-D-glutamyl-meso-2,6-diaminopimelate (R02788, EC 6.3.2.13). Catalysed by UDP-N-acetylmuramoyl-L-alanyl-D-glutamate--2,6-diaminopimelate ligase: K649_10015.
- UDP-N-acetylmuramoyl-L-alanyl-gamma-D-glutamyl-meso-2,6-diaminopimelate + D-Alanyl-D-alanine => UDP-N-acetylmuramoyl-L-alanyl-D-glutamyl-6-carboxy-L-lysyl-D-alanyl-D-alanine. ATP + UDP-N-acetylmuramoyl-L-alanyl-gamma-D-glutamyl-meso-2,6-diaminopimelate + D-Alanyl-D-alanine <=> ADP + Orthophosphate + UDP-N-acetylmuramoyl-L-alanyl-D-glutamyl-6-carboxy-L-lysyl-D-alanyl-D-alanine (R04617, EC 6.3.2.10). Catalysed by UDP-N-acetylmuramoyl-tripeptide--D-alanyl-D-alanine ligase: K649_12550.
- UDP-N-acetylmuramoyl-L-alanyl-D-glutamyl-6-carboxy-L-lysyl-D-alanyl-D-alanine + di-trans,poly-cis-Undecaprenyl phosphate => Undecaprenyl-diphospho-N-acetylmuramoyl-L-alanyl-D-glutamyl-meso-2,6-diaminopimeloyl-D-alanyl-D-alanine. UDP-N-acetylmuramoyl-L-alanyl-D-glutamyl-6-carboxy-L-lysyl-D-alanyl-D-alanine + di-trans,poly-cis-Undecaprenyl phosphate <=> UMP + Undecaprenyl-diphospho-N-acetylmuramoyl-L-alanyl-D-glutamyl-meso-2,6-diaminopimeloyl-D-alanyl-D-alanine (R05630, EC 2.7.8.13). Catalysed by phospho-N-acetylmuramoyl-pentapeptide-transferase: K649_12540.
- Undecaprenyl-diphospho-N-acetylmuramoyl-L-alanyl-D-glutamyl-meso-2,6-diaminopimeloyl-D-alanyl-D-alanine => Undecaprenyl-diphospho-N-acetylmuramoyl-(N-acetylglucosamine)-L-alanyl-D-glutamyl-meso-2,6-diaminopimeloyl-D-alanyl-D-alanine. Undecaprenyl-diphospho-N-acetylmuramoyl-L-alanyl-D-glutamyl-meso-2,6-diaminopimeloyl-D-alanyl-D-alanine + UDP-N-acetyl-alpha-D-glucosamine <=> Undecaprenyl-diphospho-N-acetylmuramoyl-(N-acetylglucosamine)-L-alanyl-D-glutamyl-meso-2,6-diaminopimeloyl-D-alanyl-D-alanine + UDP (R05032, EC 2.4.1.227). Catalysed by UDP-N-acetylglucosamine--N-acetylmuramyl-(pentapeptide) pyrophosphoryl-undecaprenol N-acetylglucosamine transferase: K649_12525.
- UDP-N-acetyl-3-(1-carboxyvinyl)-D-glucosamine => UDP-N-acetylmuramate. UDP-N-acetylmuramate + NADP+ <=> UDP-N-acetyl-3-(1-carboxyvinyl)-D-glucosamine + NADPH + H+ (R03192, EC 1.3.1.98). Catalysed by UDP-N-acetylmuramate dehydrogenase: K649_12515.
- D-Alanine <=> D-Alanyl-D-alanine. ATP + 2 D-Alanine <=> ADP + Orthophosphate + D-Alanyl-D-alanine (R01150, EC 6.3.2.4). Catalysed by D-alanine-D-alanine ligase: ddl (K649_01305).
- di-trans,poly-cis-Undecaprenyl diphosphate => di-trans,poly-cis-Undecaprenyl phosphate. di-trans,poly-cis-Undecaprenyl diphosphate + H2O <=> di-trans,poly-cis-Undecaprenyl phosphate + Orthophosphate (R05627, EC 3.6.1.27). Catalysed by undecaprenyl-diphosphatase: K649_01885.

## Other genes on the map
- K649_05460: peptidoglycan glycosyltransferase [K05515; EC 3.4.16.4]
- K649_12555: peptidoglycan glycosyltransferase [K03587; EC 3.4.16.4]
